Pathway: Vancomycin resistance - Candidatus Protochlamydia amoebophila
KEGG pathway pcu01502
Organism: Candidatus Protochlamydia amoebophila (Prokaryotes > Bacteria > Chlamydiota > Protochlamydia)
Derived from the reference map by orthology, which does not show that the pathway is active here.
Class: Human Diseases > Drug resistance: antimicrobial

[Genes]
- PC_RS06010: unnamed protein product [K01921; EC 6.3.2.4]
- PC_RS03020: unnamed protein product [K01798; EC 5.1.1.1, 6.3.2.10]
- PC_RS06040: unnamed protein product [K01929; EC 6.3.2.10]
- PC_RS06035: unnamed protein product [K01000; EC 2.7.8.13]
- PC_RS06015: unnamed protein product [K02563; EC 2.4.1.227]
